One subsystem of EMBL GEMs Micromonospora cremea DSM 45599, a genome-scale metabolic model of Micromonospora cremea DSM 45599: 4 reactions and 2 genes.
The model file names no subsystems; reactions are grouped by the subsystem or pathway that their identifiers have in BiGG, VMH, KEGG or MetaCyc, so a group may be only a fragment of its pathway.

reaction | equation | compartment | EC | gene rule | PMID
D Fructose 1 phosphate D glyceraldehyde 3 phosphate lyase | D-Fructose 1-phosphate <-> Dihydroxyacetone phosphate + D-Glyceraldehyde | cytosol | 4.1.2.13 | WP_074311697.1 | -
Mannose 1 phosphate guanylyltransferase | GTP + H+ + D-Mannose 1-phosphate -> GDP-D-mannose + Diphosphate | cytosol | 2.7.7.13 | WP_074318814.1 | -
L-rhamnose transport via proton symport | H+ [extracellular space] + L-Rhamnose [extracellular space] -> H+ [cytosol] + L-Rhamnose [cytosol] | several | - | - | -
D sorbitol dehydrogenase  D fructose producing | Nicotinamide adenine dinucleotide + D-Sorbitol -> D-Fructose + H+ + Nicotinamide adenine dinucleotide - reduced | cytosol | 1.1.1.15 | - | -

Genes: WP_074311697.1, WP_074318814.1

Subsystem: Fructose and mannose metabolism